Organism: Hypericibacter adhaerens. Proteins placed by automatic annotation (unreviewed entries).

Sub-pathway: IMP from 5-formamido-1-(5-phospho-D-ribosyl)imidazole-4-carboxamide
Step 1 of 1: IMP cyclohydrolase (EC 3.5.4.10); phosphoribosylaminoimidazolecarboxamide formyltransferase (EC 2.1.2.3). Genes: purH (FRZ61_51440, A0A5J6N6K6)
  IMP + H2O = 5-formamido-1-(5-phospho-D-ribosyl)imidazole-4-carboxamide [RHEA:18445]
  (6R)-10-formyltetrahydrofolate + 5-amino-1-(5-phospho-beta-D-ribosyl)imidazole-4-carboxamide = 5-formamido-1-(5-phospho-D-ribosyl)imidazole-4-carboxamide + (6S)-5,6,7,8-tetrahydrofolate [RHEA:22192]

Sub-pathway: N(1)-(5-phospho-D-ribosyl)glycinamide from 5-phospho-alpha-D-ribose 1-diphosphate
Step 1 of 2: amidophosphoribosyltransferase (EC 2.4.2.14). Genes: purF (FRZ61_31040, A0A5J6N053)
  5-phospho-beta-D-ribosylamine + L-glutamate + diphosphate = 5-phospho-alpha-D-ribose 1-diphosphate + L-glutamine + H2O [RHEA:14905]
Step 2 of 2: phosphoribosylamine--glycine ligase (EC 6.3.4.13). Genes: purD (FRZ61_07420, A0A5J6MT69)
  5-phospho-beta-D-ribosylamine + glycine + ATP = N(1)-(5-phospho-beta-D-ribosyl)glycinamide + ADP + phosphate + H(+) [RHEA:17453]

Sub-pathway: N(2)-formyl-N(1)-(5-phospho-D-ribosyl)glycinamide from N(1)-(5-phospho-D-ribosyl)glycinamide (10-formyl THF route)
Step 1 of 1: phosphoribosylglycinamide formyltransferase 1 (EC 2.1.2.2). Genes: purN (FRZ61_30740, A0A5J6N026)
  N(1)-(5-phospho-beta-D-ribosyl)glycinamide + (6R)-10-formyltetrahydrofolate = N(2)-formyl-N(1)-(5-phospho-beta-D-ribosyl)glycinamide + (6S)-5,6,7,8-tetrahydrofolate + H(+) [RHEA:15053]

Sub-pathway: 5-amino-1-(5-phospho-D-ribosyl)imidazole from N(2)-formyl-N(1)-(5-phospho-D-ribosyl)glycinamide
Step 1 of 2: phosphoribosylformylglycinamidine synthase (EC 6.3.5.3). Genes: purS (FRZ61_36130, A0A5J6N2Y1), purL (FRZ61_36150, A0A5J6N8N9)
  N(2)-formyl-N(1)-(5-phospho-beta-D-ribosyl)glycinamide + L-glutamine + ATP + H2O = 2-formamido-N(1)-(5-O-phospho-beta-D-ribosyl)acetamidine + L-glutamate + ADP + phosphate + H(+) [RHEA:17129]
Step 1 of 2: phosphoribosylformylglycinamidine synthase (EC 6.3.5.3); glutaminase (EC 3.5.1.2). Genes: purQ (FRZ61_36140, A0A5J6N426)
  N(2)-formyl-N(1)-(5-phospho-beta-D-ribosyl)glycinamide + L-glutamine + ATP + H2O = 2-formamido-N(1)-(5-O-phospho-beta-D-ribosyl)acetamidine + L-glutamate + ADP + phosphate + H(+) [RHEA:17129]
  L-glutamine + H2O = L-glutamate + NH4(+) [RHEA:15889]
Step 2 of 2: phosphoribosylformylglycinamidine cyclo-ligase (EC 6.3.3.1). Genes: purM (FRZ61_30730, A0A5J6MZD5)
  2-formamido-N(1)-(5-O-phospho-beta-D-ribosyl)acetamidine + ATP = 5-amino-1-(5-phospho-beta-D-ribosyl)imidazole + ADP + phosphate + H(+) [RHEA:23032]

Sub-pathway: 5-amino-1-(5-phospho-D-ribosyl)imidazole-4-carboxylate from 5-amino-1-(5-phospho-D-ribosyl)imidazole (N5-CAIR route)
Step 1 of 2: 5-(carboxyamino)imidazole ribonucleotide synthase (EC 6.3.4.18). Genes: purK (FRZ61_39880, A0A5J6N3J3)
  5-amino-1-(5-phospho-beta-D-ribosyl)imidazole + hydrogencarbonate + ATP = 5-carboxyamino-1-(5-phospho-D-ribosyl)imidazole + ADP + phosphate + 2 H(+) [RHEA:19317]
Step 2 of 2: 5-(carboxyamino)imidazole ribonucleotide mutase (EC 5.4.99.18). Genes: purE (FRZ61_39870, A0A5J6N9C8)
  5-carboxyamino-1-(5-phospho-D-ribosyl)imidazole + H(+) = 5-amino-1-(5-phospho-D-ribosyl)imidazole-4-carboxylate [RHEA:13193]

Sub-pathway: 5-amino-1-(5-phospho-D-ribosyl)imidazole-4-carboxamide from 5-amino-1-(5-phospho-D-ribosyl)imidazole-4-carboxylate
Step 1 of 2: phosphoribosylaminoimidazolesuccinocarboxamide synthase (EC 6.3.2.6). Genes: purC2 (FRZ61_33810, A0A5J6N3L9), purC (FRZ61_36120, A0A5J6N4E8)
  5-amino-1-(5-phospho-D-ribosyl)imidazole-4-carboxylate + L-aspartate + ATP = (2S)-2-[5-amino-1-(5-phospho-beta-D-ribosyl)imidazole-4-carboxamido]succinate + ADP + phosphate + 2 H(+) [RHEA:22628]
Step 2 of 2: adenylosuccinate lyase (EC 4.3.2.2). Genes: FRZ61_36080 (A0A5J6N1F0)
  (2S)-2-[5-amino-1-(5-phospho-beta-D-ribosyl)imidazole-4-carboxamido]succinate = 5-amino-1-(5-phospho-beta-D-ribosyl)imidazole-4-carboxamide + fumarate [RHEA:23920]
  N(6)-(1,2-dicarboxyethyl)-AMP = fumarate + AMP [RHEA:16853]

Pathway: IMP biosynthesis via de novo pathway (purine metabolism) in Hypericibacter adhaerens.
